# Cellular respiration > glycolysis > cytosolic glycolysis > phosphoglycerate mutase

Organism: Petunia axillaris
Source: MapMan bin assignment (PLAZA 5.0)

Genes assigned to this bin (6):
Peaxi162Scf00074g01920, Peaxi162Scf00434g00422, Peaxi162Scf00434g00423, Peaxi162Scf00532g00032, Peaxi162Scf00532g00036, Peaxi162Scf01826g00013

Identifier: 2.1.1.6
Parent bin: Cellular respiration > glycolysis > cytosolic glycolysis
